L-histidine degradation into L-glutamate in Aureimonas fodinaquatilis

Class: Amino-acid degradation. Proteins placed by automatic annotation (unreviewed entries).

Sub-pathway: N-formimidoyl-L-glutamate from L-histidine
Step 1 of 3: histidine ammonia-lyase (EC 4.3.1.3). Genes: hutH (FPY71_12645, A0A5B0DRH2)
  L-histidine = trans-urocanate + NH4(+) [RHEA:21232]
Step 2 of 3: urocanate hydratase (EC 4.2.1.49). Genes: hutU (FPY71_12635, A0A5B0DTT1)
  4-imidazolone-5-propanoate = trans-urocanate + H2O [RHEA:13101]
Step 3 of 3: imidazolonepropionase (EC 3.5.2.7). Genes: hutI (FPY71_12650, A0A5B0DTY2)
  4-imidazolone-5-propanoate + H2O = N-formimidoyl-L-glutamate [RHEA:23660]
